One subsystem of EMBL GEMs Acidovorax radicis N35, a genome-scale metabolic model of Acidovorax radicis N35: 6 reactions and 3 genes.
The model file names no subsystems; reactions are grouped by the subsystem or pathway that their identifiers have in BiGG, VMH, KEGG or MetaCyc, so a group may be only a fragment of its pathway.

- Coenzyme A + 4 H+ + O-Succinylbenzoyl-CoA ⇌ Succinyl-CoA + Benzoyl-CoA in the cytosol. Benzoylsuccinyl-CoA thiolase, no gene assigned.
- 4-Hydroxybenzoate + Succinyl-CoA ⇌ Succinate + 4 hydroxybenoyl CoA in the cytosol. Succinyl:4-hydroxybenzoate CoA transferase, no gene assigned.
- H2O + Nicotinamide adenine dinucleotide + Benzaldehyde → 2 H+ + Nicotinamide adenine dinucleotide - reduced + Benzoate in the cytosol. Benzaldehyde dehydrogenase (EC 1.2.1.29), encoded by WP_010460483.1.
- ATP + Coenzyme A + 4 H+ + Benzoate → AMP + Diphosphate + Benzoyl-CoA in the cytosol. Benzoate CoA ligase (EC 6.2.1.25), encoded by WP_010466546.1.
- H2O + Nicotinamide adenine dinucleotide + 4-Hydroxybenzaldehyde → 4-Hydroxybenzoate + 2 H+ + Nicotinamide adenine dinucleotide - reduced in the cytosol. VNDH 2 (EC 1.2.1.64), encoded by WP_010460048.1.
- 4-Hydroxybenzoate + ATP + Coenzyme A → AMP + Diphosphate + 4 hydroxybenoyl CoA in the cytosol. 4-hydroxybenzoate--coenzyme A ligase (EC 6.2.1.27), encoded by WP_010466546.1.

Subsystem: Aromatic Compound degradation